A KEGG organism pathway
Organism: Leishmania major (Eukaryotes > Protists > Euglenozoa > Kinetoplasts)
Derived from the reference map by orthology, which does not show that the pathway is active here.

Interactions and regulation (reference wiring, genes placed by orthology):
- Key: -> activation, -| inhibition, => induced expression, =| repressed expression, --- binding, -+- dissociation, ..> indirect effect, -/- lost interaction, ... state change.
- LMJF_27_1060 [iscS] -> MST
- MST -> LMJF_27_1670 [MOCS3]
- LMJF_36_6120 [CTU1] -> LMJF_13_0790 [CTU2]
- LMJF_27_1060 [iscS] -> LMJF_27_1670 [MOCS3]
- LMJF_34_2830 [URM1] -> LMJF_27_1670 [MOCS3]

Genes:
- LMJF_27_1060: putative cysteine desulfurase [K04487; EC 2.8.1.7]
- MST (LMJF_05_0970): 3-mercaptopyruvate sulfurtransferase [K01011; EC 2.8.1.1, 2.8.1.2]
- LMJF_34_2830: ubiquitin related modifier (urm1)-like protein [K12161]
- LMJF_27_1670: putative molybdopterin synthase sulphurylase-like protein [K11996; EC 2.7.7.80, 2.8.1.11]
- LMJF_36_6120: hypothetical protein [K14168; EC 2.7.7.-]
- LMJF_13_0790: hypothetical protein [K14169]

Compounds on the reference map, across all species:
S-Adenosyl-L-methionine; L-Alanine; GTP; L-Cysteine; Thiamine; tRNA uridine; O-Acetyl-L-serine; Molybdopterin; tRNA containing 2-thiouridine; Molybdoenzyme molybdenum cofactor; Precursor Z

Name of this pathway: Sulfur relay system - Leishmania major
KEGG pathway lma04122
Class: Genetic Information Processing > Folding, sorting and degradation

Ubiquitin and ubiquitin-like proteins (Ubls) are signalling messengers that control many cellular functions, such as cell proliferation, apoptosis, and DNA repair. It is suggested that Ub-protein modification evolved from prokaryotic sulfurtransfer systems. Molybdenum cofactor (Moco) and thiamin are sulfur-containing cofactors whose biosynthesis includes a key sulfur transfer step that uses unique sulfur carrier proteins, MoaD and ThiS. Ubiquitin, MoaD, and ThiS are all structurally related proteins whose C-termini are activated through adenylation by homologous E1-like enzymes. s2T biosynthesis may share similar chemistry with Moco and thiamin synthesis. In Saccharomyces cerevisiae, Urm1 and Uba4 function as part of a ubl protein conjugation system, though they have sequence homology to bacterial sulfur-transfer enzymes and the ability to function in sulfur transfer.

Related pathways:
- Cysteine and methionine metabolism; Thiamine metabolism; Folate biosynthesis; Ubiquitin mediated proteolysis
